MapMan bin: Vesicle trafficking > post-Golgi trafficking > vesicle tethering > HOPS/CORVET tethering complexes > component VPS33
Species: Sequoiadendron giganteum
Database: MapMan bin assignment (PLAZA 5.0)
Identifier: 22.3.4.9.4
Parent bin: Vesicle trafficking > post-Golgi trafficking > vesicle tethering > HOPS/CORVET tethering complexes

Genes assigned to this bin (2):
- SEGI_10422
- SEGI_16046
